Organism: Oryza sativa japonica Nipponbare
Source: RiceCyc 3.0 (computationally predicted pathway/genome database)

Reactions in order:
1. linamarin + H2O => acetone cyanohydrin + β-D-glucose (EC 3.2.1.21)
   enzyme: non-cyanogenic beta-glucosidase precursor, putative, expressed, encoded by LOC_Os03g49600.1 (LOC_OS03G49600.1)
2. acetone cyanohydrin => acetone + hydrogen cyanide (EC 4.1.2.37)
   no enzyme is linked to this step in the database

Genes (1): LOC_Os03g49600.1

Pathway name: linamarin degradation

Identifier: PWY-3121
Synonyms: linamarin cyanogenesis
Pathway class: Cyanogenic glucosides
Expected taxonomic range: Papaveraceae; Linaceae; Fabaceae; Euphorbiaceae; Asteraceae
Evidence: computational
